# Coenzyme metabolism > phylloquinone biosynthesis

Organism: Punica granatum
Source: MapMan bin assignment (PLAZA 5.0)

Coenzyme metabolism > phylloquinone biosynthesis > salvage phytyl-diphosphate biosynthesis (1):
- PGR083G0120

Coenzyme metabolism > phylloquinone biosynthesis > multifunctional phylloquinone biosynthesis protein (PHYLLO) (1):
PGR119G1138

Coenzyme metabolism > phylloquinone biosynthesis > 2-succinylbenzoate:CoA ligase (MenE) (1):
- PGR083G1101

Coenzyme metabolism > phylloquinone biosynthesis > 1,4-dihydroxy-2-naphthoyl-CoA synthase (MenB/DHNS) (1):
- PGR119G0537

Coenzyme metabolism > phylloquinone biosynthesis > 1,4-dihydroxy-2-naphthoyl-CoA thioesterase (MenH/DHNAT) (2):
PGR004G0766 PGR004G2810

Coenzyme metabolism > phylloquinone biosynthesis > 1,4-dihydroxy-2-naphtoate-phytyltransferase (MenA/ABC4) (1):
PGR042G1699

Coenzyme metabolism > phylloquinone biosynthesis > 2-phytyl-1,4-naphthoquinone methyltransferase (MenG) (1):
PGR119G1070

Identifier: 7.14
Parent bin: Coenzyme metabolism
Child terms with annotated genes: Coenzyme metabolism > phylloquinone biosynthesis > salvage phytyl-diphosphate biosynthesis (1); Coenzyme metabolism > phylloquinone biosynthesis > multifunctional phylloquinone biosynthesis protein (PHYLLO) (1); Coenzyme metabolism > phylloquinone biosynthesis > 2-succinylbenzoate:CoA ligase (MenE) (1); Coenzyme metabolism > phylloquinone biosynthesis > 1,4-dihydroxy-2-naphthoyl-CoA synthase (MenB/DHNS) (1); Coenzyme metabolism > phylloquinone biosynthesis > 1,4-dihydroxy-2-naphthoyl-CoA thioesterase (MenH/DHNAT) (2); Coenzyme metabolism > phylloquinone biosynthesis > 1,4-dihydroxy-2-naphtoate-phytyltransferase (MenA/ABC4) (1); Coenzyme metabolism > phylloquinone biosynthesis > 2-phytyl-1,4-naphthoquinone methyltransferase (MenG) (1)
